Organism: Lachancea mirantina. Proteins placed by automatic annotation (unreviewed entries).

Member: purine-nucleoside phosphorylase (EC 2.4.2.1). Genes: LAMI_0E15060G (A0A1G4JS98)
  a purine D-ribonucleoside + phosphate = a purine nucleobase + alpha-D-ribose 1-phosphate [RHEA:19805]

Pathway: purine nucleoside salvage (purine metabolism) in Lachancea mirantina.
